MapMan bin: Protein biosynthesis > organelle machinery > plastidial ribosome > large ribosomal subunit proteome > component psPSRP5
Species: Asparagus officinalis
Database: MapMan bin assignment (PLAZA 5.0)
Identifier: 17.7.2.1.32
Parent bin: Protein biosynthesis > organelle machinery > plastidial ribosome > large ribosomal subunit proteome

Genes assigned to this bin (1):
- evm.TU.AsparagusV1_02.1444.V1.1
